Organism: Anthoceros agrestis
Source: MapMan bin assignment (PLAZA 5.0)

Genes assigned to this bin (2):
- AagrBONN_evm.TU.Sc2ySwM_340.1721
- AagrBONN_evm.TU.Sc2ySwM_368.122

MapMan bin: Phytohormone action > brassinosteroid > perception and signal transduction > protein phosphatase (BSU/BSL)
Identifier: 11.3.2.2
Parent bin: Phytohormone action > brassinosteroid > perception and signal transduction
